Organism: Zea mays
Source: MapMan bin assignment (MapMan store resource 537)

Genes assigned to this bin (3):
- LOC100384355 (ubiquinol-cytochrome c reductase complex protein)
- LOC100383274 (uncharacterized LOC100383274)
- LOC103649017 (cytochrome b-c1 complex subunit 7)

MapMan bin: Cellular respiration > oxidative phosphorylation > cytochrome c reductase complex > component QCR7
Identifier: 2.4.3.6
Parent bin: Cellular respiration > oxidative phosphorylation > cytochrome c reductase complex
